Organism: Capsicum annuum
Source: MapMan bin assignment (PLAZA 5.0)

Genes assigned to this bin (1):
- CAN.G694.86

MapMan bin: RNA processing > RNA surveillance > mRNA deadenylation-dependent decay > mRNA decapping complex > hydrolase component DCP2
Identifier: 16.4.2.2.2
Parent bin: RNA processing > RNA surveillance > mRNA deadenylation-dependent decay > mRNA decapping complex
